# Streptomycin biosynthesis - Clostridium gelidum
KEGG pathway cgel00521
Organism: Clostridium gelidum (Prokaryotes > Bacteria > Clostridia > Clostridium)
Genes are placed on KEGG's reference pathway by orthology. The organism may not use every step.
Class: Metabolism > Biosynthesis of other secondary metabolites

Streptomycin is an aminocyclitol-aminoglycoside antibiotic produced by Streptomyces griseus. Streptomycin consists of aminocyclitol (streptidine), 6-deoxyhexose (streptose), and N-methyl-L-glucosamine moieties, which are formed by independent biosynthetic pathways. All of the moieties are derived from D-glucose. The streptidine moiety is synthesized via myo-inositol, which is then oxidized at C-1 and transaminated to give scyllo-inosamine. After phosphorylation, the compound is transamidinated by arginine. The same procedure is repeated at the C-3 position. The streptose moiety is made from D-glucose via a dTDP-glucose pathway. The exact biosynthetic route for the N-methyl-L-glucosamine moiety is unknown, though the biosynthetic gene cluster have been proposed.

[dTDP-L-Rha biosynthesis, Glc-1P => dTDP-L-Rha (module M00793, complete in this genome)]
(1) D-Glucose 1-phosphate => dTDP-glucose. dTTP + D-Glucose 1-phosphate <=> Diphosphate + dTDP-glucose (R02328, EC 2.7.7.24). Catalysed by glucose-1-phosphate thymidylyltransferase: psyc5s11_31500, psyc5s11_31520.
(2) dTDP-glucose => dTDP-4-oxo-6-deoxy-D-glucose. dTDP-glucose <=> dTDP-4-oxo-6-deoxy-D-glucose + H2O (R06513, EC 4.2.1.46). Catalysed by dTDP-glucose 4,6-dehydratase: spsJ (psyc5s11_31470).
(3) dTDP-4-oxo-6-deoxy-D-glucose <=> dTDP-4-dehydro-beta-L-rhamnose (R06514, EC 5.1.3.13). Catalysed by dTDP-4-dehydrorhamnose 3,5-epimerase: psyc5s11_31490, psyc5s11_46800.
(4) dTDP-4-dehydro-beta-L-rhamnose => dTDP-L-rhamnose. dTDP-L-rhamnose + NADP+ <=> dTDP-4-dehydro-beta-L-rhamnose + NADPH + H+ (R02777, EC 1.1.1.133). Catalysed by dTDP-4-dehydrorhamnose reductase: psyc5s11_31480.

[Further reactions]
- D-Glucose 1-phosphate <=> D-Glucose 6-phosphate (R08639, EC 5.4.2.2). Catalysed by phosphoglucomutase: psyc5s11_44340.
- D-Glucose => D-Glucose 6-phosphate. ATP + D-Glucose <=> ADP + D-Glucose 6-phosphate (R00299, EC 2.7.1.2). Catalysed by glucokinase: glcK_1 (psyc5s11_10620), glcK_2 (psyc5s11_52500).

[Compounds on the reference map, across all species]
D-Glucose; D-Glucose 6-phosphate; D-Glucose 1-phosphate; myo-Inositol; Streptomycin; dTDP-4-dehydro-beta-L-rhamnose; 2,4,6/3,5-Pentahydroxycyclohexanone; dTDP-glucose; Streptidine 6-phosphate; Streptomycin 6-phosphate; 1-Amino-1-deoxy-scyllo-inositol; Dihydrostreptomycin 6-phosphate; 1-Amino-1-deoxy-scyllo-inositol 4-phosphate; 1-Guanidino-1-deoxy-scyllo-inositol 4-phosphate; 1D-1-Guanidino-3-amino-1,3-dideoxy-scyllo-inositol; dTDP-L-rhamnose; dTDP-L-dihydrostreptose; 1D-myo-Inositol 3-phosphate; 1-Guanidino-1-deoxy-scyllo-inositol; 1D-1-Guanidino-1-deoxy-3-dehydro-scyllo-inositol; O-(1->4)-alpha-L-Dihydrostreptosyl-streptidine 6-phosphate; NDP-N-methyl-L-glucosamine; N1-Amidinostreptamine 6-phosphate; dTDP-4-oxo-6-deoxy-D-glucose

[Modules complete in this genome]
- dTDP-L-Rha biosynthesis, Glc-1P => dTDP-L-Rha (M00793)

[Related pathways]
- Polyketide sugar unit biosynthesis
